Phenylalanine, tyrosine and tryptophan biosynthesis - Lactuca sativa (garden lettuce)
KEGG pathway lsv00400
Organism: Lactuca sativa (garden lettuce) (Eukaryotes > Plants > Eudicots > Daisy family)
Projected from a reference pathway through KEGG orthologs, so not all of it need apply to this organism.
Class: Metabolism > Amino acid metabolism

Shikimate pathway, phosphoenolpyruvate + erythrose-4P => chorismate (module M00022, complete in this genome):
1. Phosphoenolpyruvate + D-Erythrose 4-phosphate => 2-Dehydro-3-deoxy-D-arabino-heptonate 7-phosphate. Phosphoenolpyruvate + D-Erythrose 4-phosphate + H2O <=> 2-Dehydro-3-deoxy-D-arabino-heptonate 7-phosphate + Orthophosphate (R01826, EC 2.5.1.54). Catalysed by 3-deoxy-7-phosphoheptulonate synthase: LOC111899548 (111899548), LOC111912126 (111912126), LOC111908939 (111908939), LOC111909318 (111909318), LOC111885861 (111885861).
2. 2-Dehydro-3-deoxy-D-arabino-heptonate 7-phosphate => 3-Dehydroquinate. 2-Dehydro-3-deoxy-D-arabino-heptonate 7-phosphate <=> 3-Dehydroquinate + Orthophosphate (R03083, EC 4.2.3.4). Catalysed by 3-dehydroquinate synthase: LOC111877049 (111877049).
3. 3-Dehydroquinate <=> 3-Dehydroshikimate. 3-Dehydroquinate <=> 3-Dehydroshikimate + H2O (R03084, EC 4.2.1.10). Catalysed by 3-dehydroquinate dehydratase / shikimate dehydrogenase: 111897863, MEE32 (111906236), 111900911.
4. 3-Dehydroshikimate <=> Shikimate. Shikimate + NADP+ <=> 3-Dehydroshikimate + NADPH + H+ (R02413, EC 1.1.1.25). Catalysed by 3-dehydroquinate dehydratase / shikimate dehydrogenase: 111897863, MEE32, 111900911.
5. Shikimate => Shikimate 3-phosphate. ATP + Shikimate <=> ADP + Shikimate 3-phosphate (R02412, EC 2.7.1.71). Catalysed by shikimate kinase: 111912590, 111911217.
6. Shikimate 3-phosphate <=> 5-O-(1-Carboxyvinyl)-3-phosphoshikimate. Phosphoenolpyruvate + Shikimate 3-phosphate <=> Orthophosphate + 5-O-(1-Carboxyvinyl)-3-phosphoshikimate (R03460, EC 2.5.1.19). Catalysed by 3-phosphoshikimate 1-carboxyvinyltransferase: 111876929, 111916112.
7. 5-O-(1-Carboxyvinyl)-3-phosphoshikimate => Chorismate. 5-O-(1-Carboxyvinyl)-3-phosphoshikimate <=> Chorismate + Orthophosphate (R01714, EC 4.2.3.5). Catalysed by chorismate synthase: EMB1144 (111906248).

Tryptophan biosynthesis, chorismate => tryptophan (module M00023, complete in this genome):
1. Chorismate => Anthranilate. Chorismate + Ammonia <=> Anthranilate + Pyruvate + H2O (R00985, EC 4.1.3.27). Catalysed by anthranilate synthase component I: ASA1 (111919728), 111880077; anthranilate synthase component II: LOC111904402 (111904402). Alternatively: Chorismate + L-Glutamine <=> Anthranilate + Pyruvate + L-Glutamate (R00986, EC 4.1.3.27). Catalysed by anthranilate synthase component I: ASA1, 111880077; anthranilate synthase component II: LOC111904402.
2. Anthranilate <=> N-(5-Phospho-D-ribosyl)anthranilate. N-(5-Phospho-D-ribosyl)anthranilate + Diphosphate <=> Anthranilate + 5-Phospho-alpha-D-ribose 1-diphosphate (R01073, EC 2.4.2.18). Catalysed by anthranilate phosphoribosyltransferase: 111913554, 111883056.
3. N-(5-Phospho-D-ribosyl)anthranilate <=> 1-(2-Carboxyphenylamino)-1-deoxy-D-ribulose 5-phosphate (R03509, EC 5.3.1.24). Catalysed by phosphoribosylanthranilate isomerase: 111919703.
4. 1-(2-Carboxyphenylamino)-1-deoxy-D-ribulose 5-phosphate <=> Indoleglycerol phosphate. 1-(2-Carboxyphenylamino)-1-deoxy-D-ribulose 5-phosphate <=> Indoleglycerol phosphate + CO2 + H2O (R03508, EC 4.1.1.48). Catalysed by indole-3-glycerol phosphate synthase: 111918663, 111900490.
5. Indoleglycerol phosphate <=> L-Tryptophan. L-Serine + Indoleglycerol phosphate <=> L-Tryptophan + D-Glyceraldehyde 3-phosphate + H2O (R02722, EC 4.2.1.20). Catalysed by tryptophan synthase alpha chain: 111915103; tryptophan synthase beta chain: 111890964, 111877294; tryptophan synthase beta chain: TSBTYPE2 (111876670).

Phenylalanine biosynthesis, chorismate => arogenate => phenylalanine (module M00910, complete in this genome):
1. Chorismate <=> Prephenate (R01715, EC 5.4.99.5). Catalysed by chorismate mutase: CM1 (111893855), 111920056.
2. Prephenate => L-Arogenate. Oxaloacetate + L-Arogenate <=> L-Aspartate + Prephenate (R01731, EC 2.6.1.78). Catalysed by bifunctional aspartate aminotransferase and glutamate/aspartate-prephenate aminotransferase: AAT (111876622), 111876627. Alternatively: L-Arogenate + 2-Oxoglutarate <=> Prephenate + L-Glutamate (R07276, EC 2.6.1.79). Catalysed by bifunctional aspartate aminotransferase and glutamate/aspartate-prephenate aminotransferase: AAT, 111876627.
3. L-Arogenate => L-Phenylalanine. L-Arogenate <=> L-Phenylalanine + H2O + CO2 (R00691, EC 4.2.1.51, 4.2.1.91). Catalysed by arogenate/prephenate dehydratase: LOC111895272 (111895272), LOC111896614 (111896614), LOC111897482 (111897482), LOC111901426 (111901426), ADT1 (111896257).

Phenylalanine biosynthesis, chorismate => phenylpyruvate => phenylalanine (module M00024, partly present):
1. Chorismate <=> Prephenate. Reaction R01715 (CM1, 111920056), as in step 1 of module M00910.
2. Prephenate => Phenylpyruvate. Prephenate <=> Phenylpyruvate + H2O + CO2 (R01373, EC 4.2.1.51, 4.2.1.91). Catalysed by arogenate/prephenate dehydratase: LOC111895272, LOC111896614, LOC111897482, LOC111901426, ADT1.
3. Phenylpyruvate <=> L-Phenylalanine. L-Phenylalanine + 2-Oxoglutarate <=> Phenylpyruvate + L-Glutamate (R00694, EC 2.6.1.1, 2.6.1.5, 2.6.1.9). Catalysed by aspartate aminotransferase, chloroplastic: ASP5 (111895160); tyrosine aminotransferase: LOC111919969 (111919969), LOC111906702 (111906702), LOC111906715 (111906715), LOC111906716 (111906716), LOC111906717 (111906717), LOC111916900 (111916900), LOC111884400 (111884400); histidinol-phosphate aminotransferase: LOC111898703 (111898703); aspartate aminotransferase, cytoplasmic: 111918610, ASP3 (111885869); aspartate aminotransferase, mitochondrial: ASP1 (111914645); bifunctional aspartate aminotransferase and glutamate/aspartate-prephenate aminotransferase: AAT, 111876627.

Further reactions:
* 3-(4-Hydroxyphenyl)pyruvate <=> L-Tyrosine. L-Tyrosine + 2-Oxoglutarate <=> 3-(4-Hydroxyphenyl)pyruvate + L-Glutamate (R00734, EC 2.6.1.1, 2.6.1.5, 2.6.1.9). Catalysed by aspartate aminotransferase, chloroplastic: ASP5; tyrosine aminotransferase: LOC111919969, LOC111906702, LOC111906715, LOC111906716, LOC111906717, LOC111916900, LOC111884400; histidinol-phosphate aminotransferase: LOC111898703; aspartate aminotransferase, cytoplasmic: 111918610, ASP3; aspartate aminotransferase, mitochondrial: ASP1; bifunctional aspartate aminotransferase and glutamate/aspartate-prephenate aminotransferase: AAT, 111876627.
* L-Arogenate => L-Tyrosine. L-Arogenate + NADP+ <=> L-Tyrosine + CO2 + NADPH + H+ (R00733, EC 1.3.1.78). Catalysed by arogenate dehydrogenase (NADP+), plant: LOC111905077 (111905077), LOC111877801 (111877801), LOC111879836 (111879836).
* Indoleglycerol phosphate <=> Indole. Indoleglycerol phosphate <=> Indole + D-Glyceraldehyde 3-phosphate (R02340, EC 4.2.1.20). Catalysed by tryptophan synthase alpha chain: 111915103; tryptophan synthase beta chain: 111890964, 111877294; tryptophan synthase beta chain: TSBTYPE2.
* Indole => L-Tryptophan. L-Serine + Indole <=> L-Tryptophan + H2O (R00674, EC 4.2.1.20). Catalysed by tryptophan synthase alpha chain: 111915103; tryptophan synthase beta chain: 111890964, 111877294; tryptophan synthase beta chain: TSBTYPE2.

Modules complete in this genome:
* Shikimate pathway, phosphoenolpyruvate + erythrose-4P => chorismate (M00022)
* Tryptophan biosynthesis, chorismate => tryptophan (M00023)
* Tyrosine biosynthesis, chorismate => arogenate => tyrosine (M00040)
* Phenylalanine biosynthesis, chorismate => arogenate => phenylalanine (M00910)
